# Ether lipid metabolism - Nematostella vectensis (starlet sea anemone)
KEGG pathway nve00565
Organism: Nematostella vectensis (starlet sea anemone) (Eukaryotes > Animals > other Eumetazoa > Cnidarians)
Genes are placed on KEGG's reference pathway by orthology. The organism may not use every step.
Class: Metabolism > Lipid metabolism

Reactions
  1-(1-Alkenyl)-sn-glycero-3-phosphocholine => sn-Glycero-3-phosphocholine. 1-(1-Alkenyl)-sn-glycero-3-phosphocholine + H2O <=> Aldehyde + sn-Glycero-3-phosphocholine (R02745, EC 3.3.2.2). Catalysed by alkenylglycerophosphocholine hydrolase: 5521061.
  sn-Glycero-3-phosphoethanolamine => 1-(1-Alkenyl)-sn-glycero-3-phosphoethanolamine. 1-(1-Alkenyl)-sn-glycero-3-phosphoethanolamine + H2O <=> Aldehyde + sn-Glycero-3-phosphoethanolamine (R03415, EC 3.3.2.2). Catalysed by alkenylglycerophosphocholine hydrolase: 5521061.
  O-1-Alk-1-enyl-2-acyl-sn-glycero-3-phosphoethanolamine => 1-(1-Alkenyl)-sn-glycero-3-phosphoethanolamine. O-1-Alk-1-enyl-2-acyl-sn-glycero-3-phosphoethanolamine + H2O <=> 1-(1-Alkenyl)-sn-glycero-3-phosphoethanolamine + Carboxylate (R07379, EC 3.1.1.4). Catalysed by secretory phospholipase A2: 116601171, 116604798, 116611457, 116613941, 116619854, 116620215, 5498588, 5504070, 5506084, 5509975, 5510814, 5512456, 5512474, 5512771, 5515374, 5515386; phospholipase B1, membrane-associated: 5508218; cytosolic phospholipase A2: 5519297; calcium-independent phospholipase A2: 5516683.
  1-(1-Alkenyl)-sn-glycero-3-phosphoethanolamine => 1-(1-Alkenyl)-sn-glycero-3-phosphate. 1-(1-Alkenyl)-sn-glycero-3-phosphoethanolamine + H2O <=> 1-(1-Alkenyl)-sn-glycero-3-phosphate + Ethanolamine (R07388, EC 3.1.4.39). Catalysed by lysophospholipase D: GDPD1.
  O-1-Alk-1-enyl-2-acyl-sn-glycero-3-phosphoethanolamine <=> 1-Alkenyl-2-acylglycerol. O-1-Alk-1-enyl-2-acyl-sn-glycero-3-phosphoethanolamine + CMP <=> 1-Alkenyl-2-acylglycerol + CDP-ethanolamine (R07384, EC 2.7.8.1). Catalysed by ethanolaminephosphotransferase: 5498235, 5502401; choline/ethanolamine phosphotransferase: 5501998.
  O-1-Alk-1-enyl-2-acyl-sn-glycero-3-phosphoethanolamine => 2-Acyl-1-(1-alkenyl)-sn-glycero-3-phosphate. O-1-Alk-1-enyl-2-acyl-sn-glycero-3-phosphoethanolamine + H2O <=> 2-Acyl-1-(1-alkenyl)-sn-glycero-3-phosphate + Ethanolamine (R07385, EC 3.1.4.4). Catalysed by phospholipase D1/2: 5515662; phospholipase D3/4: 116612857, 5515978.
  1-Alkyl-2-acetyl-sn-glycerol => 2-Acetyl-1-alkyl-sn-glycero-3-phosphocholine. CDP-choline + 1-Alkyl-2-acetyl-sn-glycerol <=> CMP + 2-Acetyl-1-alkyl-sn-glycero-3-phosphocholine (R04321, EC 2.7.8.2). Catalysed by choline/ethanolamine phosphotransferase: 5501998.
  2-Acetyl-1-alkyl-sn-glycero-3-phosphocholine => 1-Organyl-2-lyso-sn-glycero-3-phosphocholine. 2-Acetyl-1-alkyl-sn-glycero-3-phosphocholine + H2O <=> 1-Organyl-2-lyso-sn-glycero-3-phosphocholine + Acetate (R04452, EC 3.1.1.47). Catalysed by platelet-activating factor acetylhydrolase: 5503231; platelet-activating factor acetylhydrolase IB subunit alpha: 5513760; platelet-activating factor acetylhydrolase IB subunit beta/gamma: 5518135.
  1-Organyl-2-lyso-sn-glycero-3-phosphocholine => 2-Acetyl-1-alkyl-sn-glycero-3-phosphocholine. Acetyl-CoA + 1-Organyl-2-lyso-sn-glycero-3-phosphocholine <=> CoA + 2-Acetyl-1-alkyl-sn-glycero-3-phosphocholine (R03437, EC 2.3.1.67). Catalysed by lysophosphatidylcholine acyltransferase / lyso-PAF acetyltransferase: 5513406, 5519553.
  1-Organyl-2-lyso-sn-glycero-3-phosphocholine => 1-Radyl-2-acyl-sn-glycero-3-phosphocholine. Acyl-CoA + 1-Organyl-2-lyso-sn-glycero-3-phosphocholine <=> CoA + 1-Radyl-2-acyl-sn-glycero-3-phosphocholine (R03438, EC 2.3.1.23). Catalysed by lysophosphatidylcholine acyltransferase / lyso-PAF acetyltransferase: 5513406, 5519553.
  1-Radyl-2-acyl-sn-glycero-3-phosphocholine => 1-Organyl-2-lyso-sn-glycero-3-phosphocholine. 1-Radyl-2-acyl-sn-glycero-3-phosphocholine + H2O <=> 1-Organyl-2-lyso-sn-glycero-3-phosphocholine + Carboxylate (R07387, EC 3.1.1.4). Catalysed by secretory phospholipase A2: 116601171, 116604798, 116611457, 116613941, 116619854, 116620215, 5498588, 5504070, 5506084, 5509975, 5510814, 5512456, 5512474, 5512771, 5515374, 5515386; phospholipase B1, membrane-associated: 5508218; cytosolic phospholipase A2: 5519297; calcium-independent phospholipase A2: 5516683.
  2-Acyl-1-alkyl-sn-glycero-3-phosphate => 1-Alkyl-2-acylglycerol. 2-Acyl-1-alkyl-sn-glycero-3-phosphate + H2O <=> 1-Alkyl-2-acylglycerol + Orthophosphate (R04162, EC 3.1.3.4). Catalysed by phospholipid phosphatase: 116621170, 5504691, 5504708, 5506325, 5517201, 5518345.
  1-Alkyl-2-acylglycerol => 1-Alkyl-2-acylglycerophosphoethanolamine. CDP-ethanolamine + 1-Alkyl-2-acylglycerol <=> CMP + 1-Alkyl-2-acylglycerophosphoethanolamine (R06364, EC 2.7.8.1). Catalysed by ethanolaminephosphotransferase: 5498235, 5502401; choline/ethanolamine phosphotransferase: 5501998.
  1-Alkyl-2-acylglycerophosphoethanolamine => O-1-Alk-1-enyl-2-acyl-sn-glycero-3-phosphoethanolamine. 1-Alkyl-2-acylglycerophosphoethanolamine + 2 Ferrocytochrome b5 + Oxygen + 2 H+ <=> O-1-Alk-1-enyl-2-acyl-sn-glycero-3-phosphoethanolamine + 2 Ferricytochrome b5 + 2 H2O (R04571, EC 1.14.19.77). Catalysed by plasmanylethanolamine desaturase: 5513341, 5513345.
  1-Alkyl-2-acylglycerol => 1-Radyl-2-acyl-sn-glycero-3-phosphocholine. 1-Alkyl-2-acylglycerol + CDP-choline <=> 1-Radyl-2-acyl-sn-glycero-3-phosphocholine + CMP (R07389, EC 2.7.8.2). Catalysed by choline/ethanolamine phosphotransferase: 5501998.
  Galactosyl-1-alkyl-2-acylglycerol => Seminolipid. 3'-Phosphoadenylyl sulfate + Galactosyl-1-alkyl-2-acylglycerol <=> Adenosine 3',5'-bisphosphate + Seminolipid (R10805, EC 2.8.2.11). Catalysed by galactosylceramide sulfotransferase: 5498041, 5503041, 5504631, 5507642, 5509045, 5515707, 5520357, 5520358.
  Acylglycerone phosphate => O-Alkylglycerone phosphate. Acylglycerone phosphate + Long-chain alcohol <=> O-Alkylglycerone phosphate + Long-chain acid anion (R04311, EC 2.5.1.26). Catalysed by alkyldihydroxyacetonephosphate synthase: 5516883, 5524988.

Other genes on the map
  5500174: lysophospholipase
  [EC:3.1.4.39]
  5501111: lysophospholipase
  5501117: lysophospholipase
